# Phytohormone action > auxin > biosynthesis

Organism: Helianthus annuus
Source: MapMan bin assignment (PLAZA 5.0)

Phytohormone action > auxin > biosynthesis > indole-3-pyruvic acid (IPyA) pathway (51):
HanXRQChr01g0024331, HanXRQChr10g0287191, HanXRQChr04g0108441, HanXRQChr17g0539371, HanXRQChr01g0024191, HanXRQChr13g0408951, HanXRQChr15g0466111, HanXRQChr05g0131891, HanXRQChr04g0107721, HanXRQChr01g0029551, HanXRQChr01g0024391, HanXRQChr07g0197631, HanXRQChr05g0146981, HanXRQChr10g0283161, HanXRQChr04g0108431, HanXRQChr01g0024371, HanXRQChr15g0468141, HanXRQChr01g0024411, HanXRQChr12g0355641, HanXRQChr01g0024421, HanXRQChr01g0024341, HanXRQChr10g0283151, HanXRQChr01g0024291, HanXRQChr17g0569941, HanXRQChr11g0348361,
HanXRQChr01g0024311, HanXRQChr14g0434261, HanXRQChr01g0014651, HanXRQChr02g0059371, HanXRQChr10g0283181, HanXRQChr01g0024381, HanXRQChr01g0014801, HanXRQChr01g0024321, HanXRQChr10g0283321, HanXRQChr16g0504651, HanXRQChr01g0029991, HanXRQChr14g0450851, HanXRQChr05g0147011, HanXRQChr01g0024281, HanXRQChr01g0024431, HanXRQChr01g0024361, HanXRQChr04g0108421, HanXRQChr11g0352291, HanXRQChr01g0024401, HanXRQChr01g0024301, HanXRQChr09g0246421, HanXRQChr10g0283301, HanXRQChr05g0146991, HanXRQChr13g0402101, HanXRQChr05g0143151,
HanXRQChr04g0117841

Phytohormone action > auxin > biosynthesis > indole-3-acetamide (IAM) pathway (1):
HanXRQChr14g0446451

Identifier: 11.2.1
Parent bin: Phytohormone action > auxin
Child terms with annotated genes: Phytohormone action > auxin > biosynthesis > indole-3-pyruvic acid (IPyA) pathway (51); Phytohormone action > auxin > biosynthesis > indole-3-acetamide (IAM) pathway (1)
